Acetyl-CoA biosynthesis in Novipirellula artificiosorum

Class: Metabolic intermediate biosynthesis. Proteins placed by automatic annotation (unreviewed entries).

Sub-pathway: acetyl-CoA from acetate
Step 1 of 2: acetate kinase (EC 2.7.2.1). Genes: ackA_2 (Poly41_17230, A0A5C6DW47), ackA_1 (Poly41_16970, A0A5C6DW92)
  acetate + ATP = acetyl phosphate + ADP [RHEA:11352]
Step 2 of 2: phosphate acetyltransferase (EC 2.3.1.8). Genes: pta (Poly41_16980, A0A5C6DU19)
  acetyl-CoA + phosphate = acetyl phosphate + CoA [RHEA:19521]
